Organism: Vaccinium macrocarpon
Source: MapMan bin assignment (PLAZA 5.0)

De novo biosynthesis (8):
vmacro02414, vmacro03579, vmacro12316, vmacro12692, vmacro14471, vmacro18661, vmacro21315, vmacro22326

Salvage pathway (5):
vmacro05882, vmacro05949, vmacro08634, vmacro09614, vmacro18335

Phosphotransfers (4):
vmacro06781, vmacro12847, vmacro13537, vmacro21091

Catabolism (11):
vmacro12924, vmacro04976, vmacro04977, vmacro06284, vmacro19435, vmacro01862, vmacro10331, vmacro04002, vmacro20348, vmacro17769, vmacro01861

MapMan bin: Nucleotide metabolism > pyrimidines
Identifier: 6.2
Parent bin: Nucleotide metabolism
Child terms with annotated genes: Nucleotide metabolism > pyrimidines > de novo biosynthesis (8); Nucleotide metabolism > pyrimidines > salvage pathway (5); Nucleotide metabolism > pyrimidines > phosphotransfers (4); Nucleotide metabolism > pyrimidines > catabolism (11)
